MapMan bin: Protein translocation > nucleus > nucleocytoplasmic transport > cargo receptor activities > export karyopherin (XPO3/XPOT)
Species: Erigeron canadensis
Database: MapMan bin assignment (PLAZA 5.0)
Identifier: 23.5.1.2.11
Parent bin: Protein translocation > nucleus > nucleocytoplasmic transport > cargo receptor activities

Genes assigned to this bin (1):
- ECA232G2029
